A KEGG organism pathway
Organism: Myotis brandtii (Brandt's bat) (Eukaryotes > Animals > Mammals > Chiroptera)
Projected from a reference pathway through KEGG orthologs, so not all of it need apply to this organism.

[Interactions and regulation (reference wiring, genes placed by orthology)]
KRAS activates PIK3CA group (PIK3CA, PIK3CD, PIK3CB, PIK3R1, PIK3R2, PIK3R3), BRAF/RAF1/ARAF and RALGDS.
BRAF/RAF1/ARAF activates MAP2K1 by phosphorylation.
MAP2K1 activates MAPK1/MAPK3 and MAPK8/MAPK9/MAPK10 by phosphorylation.
RALGDS activates RALA/RALB.
RALA/RALB activates RALBP1 and PLD1/PLD2.
PLD1/PLD2 activates Phosphatidate.
RALBP1 inhibits RAC1 group (RAC1, CDC42, RAC2, RAC3, 102239987 [CDC42]).
Phosphatidylinositol-3,4,5-trisphosphate activates PIK3CA group, ARHGEF6 and AKT1/AKT2/AKT3.
ARHGEF6 activates RAC1/RAC2/RAC3.
RAC1/RAC2/RAC3 activates NFKB1/RELA.
AKT1/AKT2/AKT3 activates CHUK/IKBKB/IKBKG by phosphorylation.
AKT1/AKT2/AKT3 inhibits BAD and CASP9 by phosphorylation.
BAD inhibits BCL2L1.
CHUK/IKBKB/IKBKG activates NFKB1/RELA.
TGFA activates EGFR.
EGFR binds ERBB2.
EGF activates EGFR.
The complex of ERBB2 + EGFR activates JAK1.
The complex of ERBB2 + EGFR acts indirectly on PIK3CA group.
PIK3CA group activates Phosphatidylinositol-3,4,5-trisphosphate.
AKT1/AKT2/AKT3 activates BCL2L1.
AKT1/AKT2/AKT3 acts indirectly on NFKB1/RELA.
AKT1/AKT2/AKT3 activates MTOR by phosphorylation.
MTOR activates RPS6KB2/RPS6KB1.
NFKB1/RELA induces expression of VEGFA.
JAK1 activates STAT3 and STAT1 by phosphorylation.
STAT1 induces expression of VEGFA.
STAT3 induces expression of VEGFA.
CDKN2A dissociates from CDK4/CDK6 (missing interaction).
CDK4/CDK6 binds CCND1.
TP53 has lost its interaction with CDKN1A, GADD45B/GADD45A/GADD45G, BAX, BAK1, DDB2 and POLK.
The complex of CDK4/CDK6 + CCND1 phosphorylates RB1.
RB1 dissociates from E2F1/E2F2/E2F3.
TGFB1/TGFB2/TGFB3 activates the complex of TGFBR1 + TGFBR2.
The complex of TGFBR1 + TGFBR2 activates SMAD2/SMAD3 by phosphorylation.
SMAD2/SMAD3 binds SMAD4.
TGFBR1 binds TGFBR2.
BRCA2 binds RAD51.

[Genes]
PIK3CA (102239669): phosphatidylinositol-4,5-bisphosphate 3-kinase catalytic subunit alpha [K00922; EC 2.7.1.153]
PIK3CD (102252921): phosphatidylinositol-4,5-bisphosphate 3-kinase catalytic subunit delta [K00922; EC 2.7.1.153]
PIK3CB (102260487): phosphatidylinositol-4,5-bisphosphate 3-kinase catalytic subunit beta [K00922; EC 2.7.1.153]
PLD1 (102239050): phospholipase D1 [K01115; EC 3.1.4.4]
PLD2 (102264100): phospholipase D2 [K01115; EC 3.1.4.4]
CDK4 (102261527): cyclin dependent kinase 4 [K02089; EC 2.7.11.22]
CDK6 (102258140): cyclin dependent kinase 6 [K02091; EC 2.7.11.22]
BAD (102239479): BCL2 associated agonist of cell death [K02158]
BAX (106723573): BCL2 associated X, apoptosis regulator [K02159]
NFKB1 (102255251): nuclear factor kappa B subunit 1 [K02580]
PIK3R1 (102242302): phosphoinositide-3-kinase regulatory subunit 1 [K02649]
PIK3R2 (102253405): phosphoinositide-3-kinase regulatory subunit 2 [K02649]
PIK3R3 (102258430): phosphoinositide-3-kinase regulatory subunit 3 [K02649]
POLK (102263448): DNA polymerase kappa [K03511; EC 2.7.7.7]
EGF (102264252): epidermal growth factor [K04357]
EGFR (102257758): epidermal growth factor receptor [K04361; EC 2.7.10.1]
BRAF (102260644): B-Raf proto-oncogene, serine/threonine kinase [K04365; EC 2.7.11.1]
RAF1 (102254003): Raf-1 proto-oncogene, serine/threonine kinase [K04366; EC 2.7.11.1]
MAP2K1 (102240696): mitogen-activated protein kinase kinase 1 [K04368; EC 2.7.12.2]
MAPK1 (102245641): mitogen-activated protein kinase 1 [K04371; EC 2.7.11.24]
MAPK3 (102255250): mitogen-activated protein kinase 3 [K04371; EC 2.7.11.24]
TGFBR2 (102248472): transforming growth factor beta receptor 2 [K04388; EC 2.7.11.30]
RAC1 (102259160): ras-related C3 botulinum toxin substrate 1 (rho family, small GTP binding protein Rac1) [K04392]
102239987: cell division control protein 42 homolog [K04393]
CDC42 (102257260): cell division cycle 42 [K04393]
CASP9 (102254877): caspase 9 [K04399; EC 3.4.22.62]
GADD45B (102239140): growth arrest and DNA damage inducible beta [K04402]
GADD45A (102242156): growth arrest and DNA damage inducible alpha [K04402]
GADD45G (102246302): growth arrest and DNA damage inducible gamma [K04402]
MAPK8 (102246292): mitogen-activated protein kinase 8 [K04440; EC 2.7.11.24]
MAPK9 (102259984): mitogen-activated protein kinase 9 [K04440; EC 2.7.11.24]
MAPK10 (102263026): mitogen-activated protein kinase 10 [K04440; EC 2.7.11.24]
TP53 (102244768): tumor protein p53 [K04451]
AKT1 (102251050): RAC-alpha serine/threonine-protein kinase [K04456; EC 2.7.11.1]
AKT2 (102254191): AKT serine/threonine kinase 2 [K04456; EC 2.7.11.1]
AKT3 (102254864): AKT serine/threonine kinase 3 [K04456; EC 2.7.11.1]
CHUK (102261467): conserved helix-loop-helix ubiquitous kinase [K04467; EC 2.7.11.10]
RAD51 (102255139): RAD51 recombinase [K04482]
SMAD2 (102256193): SMAD family member 2 [K04500]
SMAD4 (102259994): SMAD family member 4 [K04501]
CCND1 (102263484): cyclin D1 [K04503]
BCL2L1 (102260460): BCL2 like 1 [K04570]
TGFBR1 (102241353): transforming growth factor beta receptor 1 [K04674; EC 2.7.11.30]
RPS6KB2 (102245108): ribosomal protein S6 kinase B2 [K04688; EC 2.7.11.1]
RPS6KB1 (102253735): ribosomal protein S6 kinase B1 [K04688; EC 2.7.11.1]
STAT3 (102239853): signal transducer and activator of transcription 3 [K04692]
RELA (102263790): RELA proto-oncogene, NF-kB subunit [K04735]
ERBB2 (102243033): erb-b2 receptor tyrosine kinase 2 [K05083; EC 2.7.10.1]
VEGFA (102254357): vascular endothelial growth factor A [K05448]
ARHGEF6 (102256281): Rac/Cdc42 guanine nucleotide exchange factor 6 [K05729]
RB1 (102251785): RB transcriptional corepressor 1 [K06618]
E2F3 (102259711): E2F transcription factor 3 [K06620]
CDKN2A (102260311): cyclin-dependent kinase inhibitor 2A [K06621]
CDKN1A (102245891): cyclin dependent kinase inhibitor 1A [K06625]
MTOR (102241670): mechanistic target of rapamycin [K07203; EC 2.7.11.1]
IKBKB (102261405): inhibitor of nuclear factor kappa B kinase subunit beta [K07209; EC 2.7.11.10]
IKBKG (102252013): inhibitor of nuclear factor kappa B kinase subunit gamma [K07210]
KRAS (102244940): KRAS proto-oncogene, GTPase [K07827]
RALA (102254804): RAS like proto-oncogene A [K07834]
RALB (102259631): RAS like proto-oncogene B [K07835]
RAC2 (102239988): ras-related C3 botulinum toxin substrate 2 (rho family, small GTP binding protein Rac2) [K07860]
RAC3 (102249503): ras-related C3 botulinum toxin substrate 3 (rho family, small GTP binding protein Rac3) [K07861]
RALGDS (102240340): ral guanine nucleotide dissociation stimulator [K08732]
RALBP1 (102261773): ralA binding protein 1 [K08773]
TGFA (102262078): transforming growth factor alpha [K08774]
BRCA2 (102245665): BRCA2, DNA repair associated [K08775]
ARAF (102241454): A-Raf proto-oncogene, serine/threonine kinase [K08845; EC 2.7.11.1]
E2F2 (102256714): E2F transcription factor 2 [K09389]
DDB2 (102256502): damage specific DNA binding protein 2 [K10140]
JAK1 (102260801): Janus kinase 1 [K11217; EC 2.7.10.2]
STAT1 (102243651): signal transducer and activator of transcription 1 [K11220]
TGFB1 (102262083): transforming growth factor beta 1 [K13375]
TGFB2 (102250887): transforming growth factor beta 2 [K13376]
TGFB3 (102249502): transforming growth factor beta 3 [K13377]
BAK1 (102240268): BCL2 antagonist/killer 1 [K14021]
E2F1 (102242618): E2F transcription factor 1 [K17454]
SMAD3 (102259468): SMAD family member 3 [K23605]

This pathway is Pancreatic cancer - Myotis brandtii (Brandt's bat).
KEGG pathway myb05212
Class: Human Diseases > Cancer: specific types
